L-proline biosynthesis in Micromonospora pallida

Class: Amino-acid biosynthesis. Proteins placed by automatic annotation (unreviewed entries).

Sub-pathway: L-glutamate 5-semialdehyde from L-glutamate
Step 1 of 2: glutamate 5-kinase (EC 2.7.2.11). Genes: proB (GA0074692_5897, A0A1C6TFQ6)
  L-glutamate + ATP = L-glutamyl 5-phosphate + ADP [RHEA:14877]
Step 2 of 2: glutamate-5-semialdehyde dehydrogenase (EC 1.2.1.41). Genes: proA (GA0074692_5896, A0A1C6TFQ8)
  L-glutamate 5-semialdehyde + phosphate + NADP(+) = L-glutamyl 5-phosphate + NADPH + H(+) [RHEA:19541]

Sub-pathway: L-proline from L-glutamate 5-semialdehyde
Step 1 of 1: pyrroline-5-carboxylate reductase (EC 1.5.1.2). Genes: proC (GA0074692_0335, A0A1C6RM92)
  L-proline + NADP(+) = (S)-1-pyrroline-5-carboxylate + NADPH + 2 H(+) [RHEA:14109]
  L-proline + NAD(+) = (S)-1-pyrroline-5-carboxylate + NADH + 2 H(+) [RHEA:14105]

Not placed at a step:
Other members. Genes: GA0074692_6263 (A0A1C6TIE5)
